# Aminoacyl-tRNA biosynthesis - Lignipirellula cremea
KEGG pathway lcre00970
Organism: Lignipirellula cremea (Prokaryotes > Bacteria > Planctomycetota > Lignipirellula)
Genes are placed on KEGG's reference pathway by orthology. The organism may not use every step.
Class: Genetic Information Processing > Translation

[Reactions]
L-Tyrosine => L-Tyrosyl-tRNA(Tyr). ATP + L-Tyrosine + tRNA(Tyr) <=> AMP + Diphosphate + L-Tyrosyl-tRNA(Tyr) (R02918, EC 6.1.1.1). Catalysed by tyrosyl-tRNA synthetase: tyrS (Pla8534_25960).
L-Alanine => L-Alanyl-tRNA. ATP + L-Alanine + tRNA(Ala) <=> AMP + Diphosphate + L-Alanyl-tRNA (R03038, EC 6.1.1.7). Catalysed by alanyl-tRNA synthetase: alaS (Pla8534_11080).
L-Arginine => L-Arginyl-tRNA(Arg). ATP + L-Arginine + tRNA(Arg) <=> AMP + Diphosphate + L-Arginyl-tRNA(Arg) (R03646, EC 6.1.1.19). Catalysed by arginyl-tRNA synthetase: argS (Pla8534_50490).
L-Asparagine => L-Asparaginyl-tRNA(Asn). ATP + L-Asparagine + tRNA(Asn) <=> AMP + Diphosphate + L-Asparaginyl-tRNA(Asn) (R03648, EC 6.1.1.22). Catalysed by asparaginyl-tRNA synthetase: asnS (Pla8534_14530).
L-Asparaginyl-tRNA(Asn) => L-Aspartyl-tRNA(Asn). L-Asparaginyl-tRNA(Asn) + L-Glutamate + Orthophosphate + ADP <=> L-Aspartyl-tRNA(Asn) + L-Glutamine + ATP + H2O (R04212, EC 6.3.5.6). Catalysed by aspartyl-tRNA(Asn)/glutamyl-tRNA(Gln) amidotransferase subunit A: gatA_2 (Pla8534_56730); aspartyl-tRNA(Asn)/glutamyl-tRNA(Gln) amidotransferase subunit B: gatB (Pla8534_56720); aspartyl-tRNA(Asn)/glutamyl-tRNA(Gln) amidotransferase subunit C: gatC (Pla8534_63100).
L-Cysteine => L-Cysteinyl-tRNA(Cys). ATP + L-Cysteine + tRNA(Cys) <=> AMP + Diphosphate + L-Cysteinyl-tRNA(Cys) (R03650, EC 6.1.1.16). Catalysed by cysteinyl-tRNA synthetase: cysS (Pla8534_50120).
L-Glutamine => Glutaminyl-tRNA. ATP + L-Glutamine + tRNA(Gln) <=> AMP + Diphosphate + Glutaminyl-tRNA (R03652, EC 6.1.1.18). Catalysed by glutaminyl-tRNA synthetase: glnS (Pla8534_28450).
Glutaminyl-tRNA => L-Glutamyl-tRNA(Gln). Glutaminyl-tRNA + L-Glutamate + Orthophosphate + ADP <=> L-Glutamyl-tRNA(Gln) + L-Glutamine + ATP + H2O (R03905, EC 6.3.5.7). Catalysed by aspartyl-tRNA(Asn)/glutamyl-tRNA(Gln) amidotransferase subunit A: gatA_2; aspartyl-tRNA(Asn)/glutamyl-tRNA(Gln) amidotransferase subunit B: gatB; aspartyl-tRNA(Asn)/glutamyl-tRNA(Gln) amidotransferase subunit C: gatC.
Glycine => Glycyl-tRNA(Gly). ATP + Glycine + tRNA(Gly) <=> AMP + Diphosphate + Glycyl-tRNA(Gly) (R03654, EC 6.1.1.14). Catalysed by glycyl-tRNA synthetase: glyQS (Pla8534_42290).
L-Histidine => L-Histidyl-tRNA(His). ATP + L-Histidine + tRNA(His) <=> AMP + Diphosphate + L-Histidyl-tRNA(His) (R03655, EC 6.1.1.21). Catalysed by histidyl-tRNA synthetase: hisS (Pla8534_39420).
L-Isoleucine => L-Isoleucyl-tRNA(Ile). ATP + L-Isoleucine + tRNA(Ile) <=> AMP + Diphosphate + L-Isoleucyl-tRNA(Ile) (R03656, EC 6.1.1.5). Catalysed by isoleucyl-tRNA synthetase: ileS (Pla8534_35300).
L-Leucine => L-Leucyl-tRNA. ATP + L-Leucine + tRNA(Leu) <=> AMP + Diphosphate + L-Leucyl-tRNA (R03657, EC 6.1.1.4). Catalysed by leucyl-tRNA synthetase: leuS (Pla8534_23900).
L-Lysine => L-Lysyl-tRNA. ATP + L-Lysine + tRNA(Lys) <=> AMP + Diphosphate + L-Lysyl-tRNA (R03658, EC 6.1.1.6). Catalysed by lysyl-tRNA synthetase, class II: lysS (Pla8534_05220).
L-Methionine => L-Methionyl-tRNA. ATP + L-Methionine + tRNA(Met) <=> AMP + Diphosphate + L-Methionyl-tRNA (R03659, EC 6.1.1.10). Catalysed by methionyl-tRNA synthetase: metG (Pla8534_36660).
L-Methionyl-tRNA + 10-Formyltetrahydrofolate <=> Tetrahydrofolate + N-Formylmethionyl-tRNA (R03940, EC 2.1.2.9). Catalysed by methionyl-tRNA formyltransferase: fmt (Pla8534_36790).
L-Phenylalanine => L-Phenylalanyl-tRNA(Phe). ATP + L-Phenylalanine + tRNA(Phe) <=> AMP + Diphosphate + L-Phenylalanyl-tRNA(Phe) (R03660, EC 6.1.1.20). Catalysed by phenylalanyl-tRNA synthetase alpha chain: pheS (Pla8534_19530); phenylalanyl-tRNA synthetase beta chain: pheT (Pla8534_19520).
L-Proline => L-Prolyl-tRNA(Pro). ATP + L-Proline + tRNA(Pro) <=> AMP + Diphosphate + L-Prolyl-tRNA(Pro) (R03661, EC 6.1.1.15). Catalysed by prolyl-tRNA synthetase: proS (Pla8534_38820).
L-Serine => L-Seryl-tRNA(Ser). ATP + L-Serine + tRNA(Ser) <=> AMP + Diphosphate + L-Seryl-tRNA(Ser) (R03662, EC 6.1.1.11). Catalysed by seryl-tRNA synthetase: serS (Pla8534_47870).
L-Threonine => L-Threonyl-tRNA(Thr). ATP + L-Threonine + tRNA(Thr) <=> AMP + Diphosphate + L-Threonyl-tRNA(Thr) (R03663, EC 6.1.1.3). Catalysed by threonyl-tRNA synthetase: thrS (Pla8534_39510).
L-Tryptophan => L-Tryptophanyl-tRNA(Trp). ATP + L-Tryptophan + tRNA(Trp) <=> AMP + Diphosphate + L-Tryptophanyl-tRNA(Trp) (R03664, EC 6.1.1.2). Catalysed by tryptophanyl-tRNA synthetase: trpS (Pla8534_13160).
L-Valine => L-Valyl-tRNA(Val). ATP + L-Valine + tRNA(Val) <=> AMP + Diphosphate + L-Valyl-tRNA(Val) (R03665, EC 6.1.1.9). Catalysed by valyl-tRNA synthetase: valS (Pla8534_70690).
L-Aspartate => L-Aspartyl-tRNA(Asp). tRNA(Asp) + L-Aspartate + ATP <=> L-Aspartyl-tRNA(Asp) + Diphosphate + AMP (R05577, EC 6.1.1.12). Catalysed by aspartyl-tRNA synthetase: aspS (Pla8534_41350).
L-Serine => L-Seryl-tRNA(Sec). ATP + L-Serine + tRNA(Sec) <=> AMP + Diphosphate + L-Seryl-tRNA(Sec) (R08218, EC 6.1.1.11). Catalysed by seryl-tRNA synthetase: serS.
L-Seryl-tRNA(Sec) => L-Selenocysteinyl-tRNA(Sec). L-Seryl-tRNA(Sec) + Selenophosphoric acid <=> L-Selenocysteinyl-tRNA(Sec) + Orthophosphate (R08219, EC 2.9.1.1). Catalysed by L-seryl-tRNA(Ser) seleniumtransferase: selA (Pla8534_31340).

[Other genes on the map]
Pla8534_24480: tRNA-Ala [K14218]
Pla8534_42470: tRNA-Ala [K14218]
Pla8534_47610: tRNA-Ala [K14218]
Pla8534_49450: tRNA-Ala [K14218]
Pla8534_51130: tRNA-Ala [K14218]
Pla8534_66940: tRNA-Ala [K14218]
Pla8534_67040: tRNA-Ala [K14218]
Pla8534_67050: tRNA-Ala [K14218]
Pla8534_04780: tRNA-Arg [K14219]
Pla8534_14300: tRNA-Arg [K14219]
Pla8534_22330: tRNA-Arg [K14219]
Pla8534_24510: tRNA-Arg [K14219]
Pla8534_26170: tRNA-Arg [K14219]
Pla8534_49480: tRNA-Arg [K14219]
Pla8534_49520: tRNA-Arg [K14219]
Pla8534_49540: tRNA-Arg [K14219]
Pla8534_67070: tRNA-Arg [K14219]
Pla8534_67130: tRNA-Arg [K14219]
Pla8534_70510: tRNA-Arg [K14219]
Pla8534_05440: tRNA-Asn [K14220]
Pla8534_36450: tRNA-Asn [K14220]
Pla8534_46320: tRNA-Asp [K14221]
Pla8534_49390: tRNA-Asp [K14221]
Pla8534_66980: tRNA-Asp [K14221]
Pla8534_24560: tRNA-Cys [K14222]
Pla8534_49550: tRNA-Cys [K14222]
Pla8534_54050: tRNA-Cys [K14222]
Pla8534_67140: tRNA-Cys [K14222]
Pla8534_05420: tRNA-Gln [K14223]
Pla8534_08570: tRNA-Gln [K14223]
Pla8534_65010: tRNA-Gln [K14223]
Pla8534_05340: tRNA-Glu [K14224]
Pla8534_05560: tRNA-Glu [K14224]
Pla8534_16580: tRNA-Glu [K14224]
Pla8534_23420: tRNA-Glu [K14224]
Pla8534_05450: tRNA-Gly [K14225]
Pla8534_05500: tRNA-Gly [K14225]
Pla8534_57510: tRNA-Gly [K14225]
Pla8534_61260: tRNA-Gly [K14225]
Pla8534_61760: tRNA-Gly [K14225]
Pla8534_66860: tRNA-Gly [K14225]
Pla8534_66900: tRNA-Gly [K14225]
Pla8534_36470: tRNA-His [K14226]
Pla8534_47620: tRNA-Ile [K14227]
Pla8534_05360: tRNA-Leu [K14228]
Pla8534_05380: tRNA-Leu [K14228]
Pla8534_15010: tRNA-Leu [K14228]
Pla8534_24440: tRNA-Leu [K14228]
Pla8534_24450: tRNA-Ser [K14228]
Pla8534_27600: tRNA-Leu [K14228]
Pla8534_47330: tRNA-Leu [K14228]
Pla8534_49400: tRNA-Leu [K14228]
Pla8534_54160: tRNA-Ser [K14228]
Pla8534_64230: tRNA-Leu [K14228]
Pla8534_66960: tRNA-Leu [K14228]
Pla8534_66990: tRNA-Leu [K14228]
Pla8534_05330: tRNA-Lys [K14229]
Pla8534_05530: tRNA-Lys [K14229]
Pla8534_33770: tRNA-Lys [K14229]
Pla8534_55700: tRNA-Lys [K14229]
Pla8534_08490: tRNA-Met [K14230]
Pla8534_30050: tRNA-Met [K14230]
Pla8534_55240: tRNA-Met [K14230]
Pla8534_10470: tRNA-Phe [K14231]
Pla8534_05490: tRNA-Pro [K14232]
Pla8534_05550: tRNA-Pro [K14232]
Pla8534_19220: tRNA-Pro [K14232]
Pla8534_30230: tRNA-Pro [K14232]
Pla8534_48650: tRNA-Pro [K14232]
Pla8534_66800: tRNA-Pro [K14232]
Pla8534_66870: tRNA-Pro [K14232]
Pla8534_19380: tRNA-Ser [K14233]
Pla8534_28660: tRNA-Ser [K14233]
Pla8534_62240: tRNA-Ser [K14233]
Pla8534_66390: tRNA-Ser [K14233]
Pla8534_28110: tRNA-Thr [K14234]
Pla8534_49510: tRNA-Thr [K14234]
Pla8534_61750: tRNA-Thr [K14234]
Pla8534_61780: tRNA-Thr [K14234]
Pla8534_67100: tRNA-Thr [K14234]
Pla8534_61730: tRNA-Trp [K14235]
Pla8534_66930: tRNA-Trp [K14235]
Pla8534_05370: tRNA-Tyr [K14236]
Pla8534_61770: tRNA-Tyr [K14236]
Pla8534_67000: tRNA-Tyr [K14236]
Pla8534_05390: tRNA-Val [K14237]
Pla8534_20520: tRNA-Val [K14237]
Pla8534_24470: tRNA-Val [K14237]
Pla8534_34730: tRNA-Val [K14237]
Pla8534_49430: tRNA-Val [K14237]
Pla8534_65470: tRNA-Val [K14237]
Pla8534_66950: tRNA-Val [K14237]
Pla8534_67020: tRNA-Val [K14237]
Pla8534_57690: tRNA-Sec [K14238]

[Compounds on the reference map, across all species]
L-Glutamate; Glycine; L-Alanine; L-Lysine; L-Aspartate; L-Arginine; L-Glutamine; L-Serine; L-Methionine; L-Tryptophan; L-Phenylalanine; L-Tyrosine; L-Cysteine; Tetrahydrofolate; L-Leucine; L-Histidine; L-Proline; L-Asparagine; L-Valine; L-Threonine; 10-Formyltetrahydrofolate; L-Isoleucine; L-Alanyl-tRNA; O-Phospho-L-serine; L-Lysyl-tRNA; L-Leucyl-tRNA; L-Arginyl-tRNA(Arg); Glutaminyl-tRNA; Glycyl-tRNA(Gly); L-Methionyl-tRNA; L-Seryl-tRNA(Ser); L-Valyl-tRNA(Val); L-Prolyl-tRNA(Pro); L-Tyrosyl-tRNA(Tyr); L-Aspartyl-tRNA(Asp); L-Glutamyl-tRNA(Glu); L-Histidyl-tRNA(His); L-Threonyl-tRNA(Thr); L-Cysteinyl-tRNA(Cys); L-Isoleucyl-tRNA(Ile); N-Formylmethionyl-tRNA; L-Asparaginyl-tRNA(Asn); L-Phenylalanyl-tRNA(Phe); L-Tryptophanyl-tRNA(Trp); L-Glutamyl-tRNA(Gln); L-Aspartyl-tRNA(Asn); L-Seryl-tRNA(Sec); L-Selenocysteinyl-tRNA(Sec); L-Pyrrolysine; O-Phosphoseryl-tRNA(Sec); O-Phosphoseryl-tRNA(Cys); L-Pyrrolysyl-tRNA(Pyl)

[Related pathways]
Alanine, aspartate and glutamate metabolism; Glycine, serine and threonine metabolism; Cysteine and methionine metabolism; Valine, leucine and isoleucine biosynthesis; Lysine biosynthesis; Arginine and proline metabolism; Histidine metabolism; Tryptophan metabolism; Phenylalanine, tyrosine and tryptophan biosynthesis
